Gluconeogenesis in Cryobacterium zongtaii

Class: Carbohydrate biosynthesis. Proteins placed by automatic annotation (unreviewed entries).

Member: phosphoenolpyruvate carboxykinase (GTP) (EC 4.1.1.32). Genes: pckG (C3B61_01705, A0A2S3ZLX2)
  oxaloacetate + GTP = phosphoenolpyruvate + GDP + CO2 [RHEA:10388]
Member: fructose-bisphosphatase (EC 3.1.3.11). Genes: glpX (C3B61_16125, A0A2S3ZA17), glpX (C3B61_06065, A0A2S3ZIT8)
  beta-D-fructose 1,6-bisphosphate + H2O = beta-D-fructose 6-phosphate + phosphate [RHEA:11064]
Member: pyruvate, water dikinase (EC 2.7.9.2). Genes: C3B61_12385 (A0A2S3ZDI7)
  pyruvate + ATP + H2O = phosphoenolpyruvate + AMP + phosphate + 2 H(+) [RHEA:11364]
Member: triose-phosphate isomerase (EC 5.3.1.1). Genes: tpiA (C3B61_05585, A0A2S3Z848)
  D-glyceraldehyde 3-phosphate = dihydroxyacetone phosphate [RHEA:18585]
Member: pyruvate carboxylase (EC 6.4.1.1). Genes: C3B61_11105 (A0A2S3ZEN0)
  hydrogencarbonate + pyruvate + ATP = oxaloacetate + ADP + phosphate + H(+) [RHEA:20844]
